# Chromatin organisation > nucleosome remodeling > SWI/SNF chromatin remodeling complexes > BAF-type modules

Organism: Oryza sativa Kitaake
Source: MapMan bin assignment (PLAZA 5.0)

Chromatin organisation > nucleosome remodeling > SWI/SNF chromatin remodeling complexes > BAF-type modules > component AN3/GIF (1):
- OsKitaake03g327700

Chromatin organisation > nucleosome remodeling > SWI/SNF chromatin remodeling complexes > BAF-type modules > component BRD (3):
OsKitaake09g189100, OsKitaake07g158300, OsKitaake03g026300

Chromatin organisation > nucleosome remodeling > SWI/SNF chromatin remodeling complexes > BAF-type modules > component BCL7B (2):
- OsKitaake08g119800
- OsKitaake09g035900

Chromatin organisation > nucleosome remodeling > SWI/SNF chromatin remodeling complexes > BAF-type modules > component GLTSCR (5):
OsKitaake12g123500 OsKitaake04g109000 OsKitaake04g108100 OsKitaake04g108900 OsKitaake04g108400

Identifier: 12.4.1.2
Parent bin: Chromatin organisation > nucleosome remodeling > SWI/SNF chromatin remodeling complexes
Child terms with annotated genes: Chromatin organisation > nucleosome remodeling > SWI/SNF chromatin remodeling complexes > BAF-type modules > component AN3/GIF (1); Chromatin organisation > nucleosome remodeling > SWI/SNF chromatin remodeling complexes > BAF-type modules > component BRD (3); Chromatin organisation > nucleosome remodeling > SWI/SNF chromatin remodeling complexes > BAF-type modules > component BCL7B (2); Chromatin organisation > nucleosome remodeling > SWI/SNF chromatin remodeling complexes > BAF-type modules > component GLTSCR (5)
